AGORA2 Bifidobacterium adolescentis ERR2230053: Inositol phosphate metabolism
Organism: Bifidobacterium adolescentis ERR2230053
4 reactions and 3 genes.

- 1D-myo-inositol 1-phosphate(2-) <=> D-Glucose 6-phosphate in the cytosol. Myo-inositol-1-phosphate isomerase (EC 5.5.1.4), encoded by ERR2230053.contigs.RAST.CDS.3301.
- H2O + 1D-myo-inositol 1-phosphate(2-) => myo-inositol + phosphate in the cytosol. Myo-Inositol 1-Phosphatase (EC 3.1.3.25), encoded by ERR2230053.contigs.RAST.CDS.2892 or ERR2230053.contigs.RAST.CDS.446.
- H2O + 1D-myo-inositol 3-phosphate(2-) => myo-inositol + phosphate in the cytosol. Myo-Inositol 3-Phosphatase (EC 3.1.3.25), encoded by ERR2230053.contigs.RAST.CDS.446 or ERR2230053.contigs.RAST.CDS.2892.
- H2O + 1D-myo-inositol 4-phosphate(2-) => myo-inositol + phosphate in the cytosol. Myo-Inositol 4-Phosphatase (EC 3.1.3.25), encoded by ERR2230053.contigs.RAST.CDS.2892 or ERR2230053.contigs.RAST.CDS.446.

Genes: ERR2230053.contigs.RAST.CDS.3301, ERR2230053.contigs.RAST.CDS.2892, ERR2230053.contigs.RAST.CDS.446